# Folate biosynthesis - Aptenodytes forsteri (emperor penguin)
KEGG pathway afor00790
Organism: Aptenodytes forsteri (emperor penguin) (Eukaryotes > Animals > Birds > other Neoaves)
The steps and any description are KEGG's general ones. This genome's genes are matched to them by orthology.
Only part of this genome's gene assignments is listed here.
Class: Metabolism > Metabolism of cofactors and vitamins

## Tetrahydrobiopterin biosynthesis, GTP => BH4 (module M00842, complete in this genome)
(1) GTP => Formamidopyrimidine nucleoside triphosphate. GTP + H2O <=> Formamidopyrimidine nucleoside triphosphate (R00428, EC 3.5.4.16). Catalysed by GTP cyclohydrolase IA: GCH1 (103907667).
(2) Formamidopyrimidine nucleoside triphosphate => 2,5-Diaminopyrimidine nucleoside triphosphate. Formamidopyrimidine nucleoside triphosphate + H2O <=> 2,5-Diaminopyrimidine nucleoside triphosphate + Formate (R05046, EC 3.5.4.16). Catalysed by GTP cyclohydrolase IA: GCH1.
(3) 2,5-Diaminopyrimidine nucleoside triphosphate <=> 2,5-Diamino-6-(5'-triphosphoryl-3',4'-trihydroxy-2'-oxopentyl)-amino-4-oxopyrimidine (R05048, EC 3.5.4.16). Catalysed by GTP cyclohydrolase IA: GCH1.
(4) 2,5-Diamino-6-(5'-triphosphoryl-3',4'-trihydroxy-2'-oxopentyl)-amino-4-oxopyrimidine => 7,8-Dihydroneopterin 3'-triphosphate. 7,8-Dihydroneopterin 3'-triphosphate + H2O <=> 2,5-Diamino-6-(5'-triphosphoryl-3',4'-trihydroxy-2'-oxopentyl)-amino-4-oxopyrimidine (R04639, EC 3.5.4.16). Catalysed by GTP cyclohydrolase IA: GCH1.
(5) 7,8-Dihydroneopterin 3'-triphosphate => 6-Pyruvoyltetrahydropterin. 7,8-Dihydroneopterin 3'-triphosphate <=> 6-Pyruvoyltetrahydropterin + Triphosphate (R04286, EC 4.2.3.12). Catalysed by 6-pyruvoyltetrahydropterin/6-carboxytetrahydropterin synthase: PTS (103895965).
(6) 6-Pyruvoyltetrahydropterin => Tetrahydrobiopterin. Tetrahydrobiopterin + 2 NADP+ <=> 6-Pyruvoyltetrahydropterin + 2 NADPH + 2 H+ (R08208, EC 1.1.1.153). Catalysed by sepiapterin reductase: SPR (103908355).

## Molybdenum cofactor biosynthesis, GTP => molybdenum cofactor (module M00880, complete in this genome)
(1) GTP => (8S)-3',8-Cyclo-7,8-dihydroguanosine 5'-triphosphate. GTP + S-Adenosyl-L-methionine + Reduced acceptor <=> (8S)-3',8-Cyclo-7,8-dihydroguanosine 5'-triphosphate + 5'-Deoxyadenosine + L-Methionine + Acceptor (R09394, EC 4.1.99.22). Catalysed by GTP 3',8-cyclase / cyclic pyranopterin monophosphate synthase: MOCS1 (103902659).
(2) (8S)-3',8-Cyclo-7,8-dihydroguanosine 5'-triphosphate => Precursor Z. (8S)-3',8-Cyclo-7,8-dihydroguanosine 5'-triphosphate + H2O <=> Precursor Z + Diphosphate (R11372, EC 4.6.1.17). Catalysed by GTP 3',8-cyclase / cyclic pyranopterin monophosphate synthase: MOCS1.
(3) Precursor Z => Molybdopterin. Precursor Z + 2 Thiocarboxy-[sulfur-carrier protein] <=> Molybdopterin + 2 Sulfur-carrier protein (R09395, EC 2.8.1.12). Catalysed by molybdopterin synthase catalytic subunit: MOCS2 (103893408), 103905155.
(4) Molybdopterin => Adenylated molybdopterin. ATP + Molybdopterin <=> Diphosphate + Adenylated molybdopterin (R09726, EC 2.7.7.75). Catalysed by gephyrin: GPHN (103902486).
(5) Adenylated molybdopterin => Molybdoenzyme molybdenum cofactor. Adenylated molybdopterin + Molybdate <=> Molybdoenzyme molybdenum cofactor + AMP + H2O (R09735, EC 2.10.1.1). Catalysed by gephyrin: GPHN.

## Tetrahydrofolate biosynthesis, GTP => THF (module M00126, partly present)
(1) GTP => Formamidopyrimidine nucleoside triphosphate. Reaction R00428 (GCH1), as in step 1 of module M00842.
(2) Formamidopyrimidine nucleoside triphosphate => 2,5-Diaminopyrimidine nucleoside triphosphate. Reaction R05046 (GCH1), as in step 2 of module M00842.
(3) 2,5-Diaminopyrimidine nucleoside triphosphate => 2,5-Diamino-6-(5'-triphosphoryl-3',4'-trihydroxy-2'-oxopentyl)-amino-4-oxopyrimidine. Reaction R05048 (GCH1), as in step 3 of module M00842.
(4) 2,5-Diamino-6-(5'-triphosphoryl-3',4'-trihydroxy-2'-oxopentyl)-amino-4-oxopyrimidine => 7,8-Dihydroneopterin 3'-triphosphate. Reaction R04639 (GCH1), as in step 4 of module M00842.
(5) 7,8-Dihydroneopterin 3'-triphosphate => Dihydroneopterin phosphate. Reaction R04638.
(6) Dihydroneopterin phosphate => 7,8-Dihydroneopterin. Reaction R04621.
  Alternative to steps 5-6: 7,8-Dihydroneopterin 3'-triphosphate => 7,8-Dihydroneopterin. 7,8-Dihydroneopterin 3'-triphosphate + 3 H2O <=> 7,8-Dihydroneopterin + 3 Orthophosphate (R04620, EC 3.1.3.1). Catalysed by alkaline phosphatase: 103901485, 103901543, ALPL (103907516).
(7) 7,8-Dihydroneopterin => 6-(Hydroxymethyl)-7,8-dihydropterin. Reaction R03504.
(8) 6-(Hydroxymethyl)-7,8-dihydropterin => 6-Hydroxymethyl-7,8-dihydropterin diphosphate. Reaction R03503.
(9) From the product of step 7: 6-(Hydroxymethyl)-7,8-dihydropterin => Dihydropteroate. Reaction R03066.
(10) From the product of step 8: 6-Hydroxymethyl-7,8-dihydropterin diphosphate => Dihydropteroate. Reaction R03067.
(11) Dihydropteroate => Dihydrofolate. ATP + Dihydropteroate + L-Glutamate <=> ADP + Orthophosphate + Dihydrofolate (R02237, EC 6.3.2.17). Catalysed by folylpolyglutamate synthase: FPGS (103905347).
(12) Dihydrofolate <=> Tetrahydrofolate. Tetrahydrofolate + NAD+ <=> Dihydrofolate + NADH + H+ (R00936, EC 1.5.1.3). Catalysed by dihydrofolate reductase: DHFR (103900349). Alternatively: Tetrahydrofolate + NADP+ <=> Dihydrofolate + NADPH + H+ (R00939, EC 1.5.1.3). Catalysed by dihydrofolate reductase: DHFR.

## Further reactions
  7,8-Dihydroneopterin 3'-triphosphate => 6-Carboxy-5,6,7,8-tetrahydropterin. 7,8-Dihydroneopterin 3'-triphosphate + H2O <=> 6-Carboxy-5,6,7,8-tetrahydropterin + Acetaldehyde + Triphosphate (R09959, EC 4.1.2.50). Catalysed by 6-pyruvoyltetrahydropterin/6-carboxytetrahydropterin synthase: PTS.
  Dihydrofolate <=> Folate. Dihydrofolate + NAD+ <=> Folate + NADH + H+ (R02235, EC 1.5.1.3). Catalysed by dihydrofolate reductase: DHFR.
  Folate => Tetrahydrofolate. Tetrahydrofolate + 2 NAD+ <=> Folate + 2 NADH + 2 H+ (R00937, EC 1.5.1.3). Catalysed by dihydrofolate reductase: DHFR.
  Tetrahydrofolate <=> THF-L-glutamate. ATP + Tetrahydrofolate + L-Glutamate <=> ADP + Orthophosphate + THF-L-glutamate (R00942, EC 6.3.2.17). Catalysed by folylpolyglutamate synthase: FPGS.
  Folate => Tetrahydrofolate. Tetrahydrofolate + 2 NADP+ <=> Folate + 2 NADPH + 2 H+ (R00940, EC 1.5.1.3). Catalysed by dihydrofolate reductase: DHFR.
  Dihydrofolate <=> Folate. Dihydrofolate + NADP+ <=> Folate + NADPH + H+ (R02236, EC 1.5.1.3). Catalysed by dihydrofolate reductase: DHFR.
  6-Pyruvoyltetrahydropterin => 6-Lactoyl-5,6,7,8-tetrahydropterin. 6-Lactoyl-5,6,7,8-tetrahydropterin + NADP+ <=> 6-Pyruvoyltetrahydropterin + NADPH + H+ (R04285, EC 1.1.1.184, 1.1.1.21). Catalysed by aldehyde reductase: 103898658, 103898661, 103898728; carbonyl reductase 1: 103901983.
  6-Lactoyl-5,6,7,8-tetrahydropterin => Tetrahydrobiopterin. Tetrahydrobiopterin + NADP+ <=> 6-Lactoyl-5,6,7,8-tetrahydropterin + NADPH + H+ (R01813, EC 1.1.1.153). Catalysed by sepiapterin reductase: SPR.
  Tetrahydrobiopterin => 4a-Hydroxytetrahydrobiopterin. L-Phenylalanine + Tetrahydrobiopterin + Oxygen <=> L-Tyrosine + 4a-Hydroxytetrahydrobiopterin (R07211, EC 1.14.16.1). Catalysed by phenylalanine-4-hydroxylase: PAH (103906466).
  4a-Hydroxytetrahydrobiopterin => Dihydrobiopterin. 4a-Hydroxytetrahydrobiopterin <=> Dihydrobiopterin + H2O (R04734, EC 4.2.1.96). Catalysed by 4a-hydroxytetrahydrobiopterin dehydratase: PCBD2 (103904578), PCBD1 (103908242).
  Dihydrobiopterin <=> Tetrahydrobiopterin. Dihydrobiopterin + NADH + H+ <=> Tetrahydrobiopterin + NAD+ (R01793, EC 1.5.1.34). Catalysed by dihydropteridine reductase: QDPR (103898779).
  Tetrahydrobiopterin => 4a-Hydroxytetrahydrobiopterin. L-Tyrosine + Tetrahydrobiopterin + Oxygen <=> 3,4-Dihydroxy-L-phenylalanine + 4a-Hydroxytetrahydrobiopterin (R07212, EC 1.14.16.2). Catalysed by tyrosine 3-monooxygenase: 103906503, TH (103906716).
  Tetrahydrobiopterin => 4a-Hydroxytetrahydrobiopterin. L-Tryptophan + Tetrahydrobiopterin + Oxygen <=> 5-Hydroxy-L-tryptophan + 4a-Hydroxytetrahydrobiopterin (R07213, EC 1.14.16.4). Catalysed by tryptophan 5-monooxygenase: TPH2 (103893934), TPH1 (103906829).
  Dihydrobiopterin <=> Tetrahydrobiopterin. Dihydrobiopterin + NADPH + H+ <=> Tetrahydrobiopterin + NADP+ (R01794, EC 1.5.1.34). Catalysed by dihydropteridine reductase: QDPR.
  7,8-Dihydrobiopterin => Tetrahydrobiopterin. Tetrahydrobiopterin + NADP+ <=> 7,8-Dihydrobiopterin + NADPH + H+ (R11765, EC 1.5.1.3). Catalysed by dihydrofolate reductase: DHFR.
  Sepiapterin => 7,8-Dihydrobiopterin. 7,8-Dihydrobiopterin + NADP+ <=> Sepiapterin + NADPH + H+ (R02975, EC 1.1.1.153, 1.1.1.184). Catalysed by sepiapterin reductase: SPR; carbonyl reductase 1: 103901983.
  6-Pyruvoyltetrahydropterin => 6-(1'-Hydroxy-2'-oxopropyl)-tetrahydropterin. 6-(1'-Hydroxy-2'-oxopropyl)-tetrahydropterin + NADP+ <=> 6-Pyruvoyltetrahydropterin + NADPH + H+ (R11763, EC 1.1.1.153). Catalysed by sepiapterin reductase: SPR.
  6-(1'-Hydroxy-2'-oxopropyl)-tetrahydropterin => Tetrahydrobiopterin. Tetrahydrobiopterin + NADP+ <=> 6-(1'-Hydroxy-2'-oxopropyl)-tetrahydropterin + NADPH + H+ (R11764, EC 1.1.1.21). Catalysed by aldehyde reductase: 103898658, 103898661, 103898728.
  Molybdoenzyme molybdenum cofactor => Thio-molybdenum cofactor. Molybdoenzyme molybdenum cofactor + L-Cysteine + Reduced acceptor + H+ <=> Thio-molybdenum cofactor + L-Alanine + H2O + Acceptor (R11583, EC 2.8.1.9). Catalysed by molybdenum cofactor sulfurtransferase: MOCOS (103899701).
  THF-polyglutamate <=> THF-polyglutamate. ATP + THF-polyglutamate(n) + L-Glutamate <=> ADP + Orthophosphate + THF-polyglutamate(n+1) (R04241, EC 6.3.2.17). Catalysed by folylpolyglutamate synthase: FPGS.
  THF-polyglutamate => Tetrahydrofolate. THF-polyglutamate + (n-1) H2O <=> Tetrahydrofolate + (n-1) L-Glutamate (R04242, EC 3.4.19.9). Catalysed by gamma-glutamyl hydrolase: GGH (103904135).

## Modules complete in this genome
  Tetrahydrobiopterin biosynthesis, GTP => BH4 (M00842)
  Molybdenum cofactor biosynthesis, GTP => molybdenum cofactor (M00880)
